# Photosynthesis > photophosphorylation > photosystem II > photosynthetic acclimation > non-photochemical quenching (NPQ) > qE/qZ-type quenching > xanthophyll cycle

Organism: Selaginella moellendorffii
Source: MapMan bin assignment (PLAZA 5.0)

Photosynthesis > photophosphorylation > photosystem II > photosynthetic acclimation > non-photochemical quenching (NPQ) > qE/qZ-type quenching > xanthophyll cycle > violaxanthin de-epoxidase (VDE) (6):
SMO297G0027 SMO266G0012 SMO334G0031 SMO270G0104 SMO270G0143 SMO297G0014

Photosynthesis > photophosphorylation > photosystem II > photosynthetic acclimation > non-photochemical quenching (NPQ) > qE/qZ-type quenching > xanthophyll cycle > zeaxanthin epoxidase (ZEP) (1):
- SMO134G0128

Identifier: 1.1.1.5.3.1.2
Parent bin: Photosynthesis > photophosphorylation > photosystem II > photosynthetic acclimation > non-photochemical quenching (NPQ) > qE/qZ-type quenching
Child terms with annotated genes: Photosynthesis > photophosphorylation > photosystem II > photosynthetic acclimation > non-photochemical quenching (NPQ) > qE/qZ-type quenching > xanthophyll cycle > violaxanthin de-epoxidase (VDE) (6); Photosynthesis > photophosphorylation > photosystem II > photosynthetic acclimation > non-photochemical quenching (NPQ) > qE/qZ-type quenching > xanthophyll cycle > zeaxanthin epoxidase (ZEP) (1)
